Cellular respiration > oxidative phosphorylation > cytochrome c reductase complex > peptidase component MPP heterodimer > subunit alpha
Solanum lycopersicum, MapMan bin assignment (MapMan store resource 539)

Identifier: 2.4.3.3.1
Parent bin: Cellular respiration > oxidative phosphorylation > cytochrome c reductase complex > peptidase component MPP heterodimer

Genes assigned to this bin (1):
- LOC101262892 (mitochondrial-processing peptidase subunit alpha)
